Ubiquinone biosynthesis in Pandoraea communis

Class: Cofactor biosynthesis. Proteins placed by automatic annotation (unreviewed entries).

Member: chorismate lyase (EC 4.1.3.40). Genes: ubiC (PCO31111_01825, A0A5E4U4U9)
  chorismate = 4-hydroxybenzoate + pyruvate [RHEA:16505]
Member: 4-hydroxybenzoate polyprenyltransferase (EC 2.5.1.39). Genes: ubiA (PCO31111_01714, A0A5E4TXM1)
  all-trans-octaprenyl diphosphate + 4-hydroxybenzoate = 4-hydroxy-3-(all-trans-octaprenyl)benzoate + diphosphate [RHEA:27782]
Member: 2-methoxy-6-polyprenyl-1,4-benzoquinol methylase (EC 2.1.1.201); demethylmenaquinone methyltransferase (EC 2.1.1.163). Genes: ubiE (PCO31111_00052, A0A5E4RD67)
  a 2-methoxy-6-(all-trans-polyprenyl)benzene-1,4-diol + S-adenosyl-L-methionine = a 5-methoxy-2-methyl-3-(all-trans-polyprenyl)benzene-1,4-diol + S-adenosyl-L-homocysteine + H(+) [RHEA:28286]
  a 2-demethylmenaquinol + S-adenosyl-L-methionine = a menaquinol + S-adenosyl-L-homocysteine + H(+) [RHEA:42640]
Member: 4-hydroxy-3-polyprenylbenzoate decarboxylase (EC 4.1.1.98). Genes: ubiD (PCO31111_03710, A0A5E4X6X3)
  a 4-hydroxy-3-(all-trans-polyprenyl)benzoate + H(+) = a 2-(all-trans-polyprenyl)phenol + CO2 [RHEA:41680]
Member: 3-demethylubiquinol 3-O-methyltransferase (EC 2.1.1.64); 2-polyprenyl-6-hydroxyphenol methylase (EC 2.1.1.222). Genes: ubiG (PCO31111_04017, A0A5E4XNP6)
  a 3-demethylubiquinol + S-adenosyl-L-methionine = a ubiquinol + S-adenosyl-L-homocysteine + H(+) [RHEA:44380]
  a 3-(all-trans-polyprenyl)benzene-1,2-diol + S-adenosyl-L-methionine = a 2-methoxy-6-(all-trans-polyprenyl)phenol + S-adenosyl-L-homocysteine + H(+) [RHEA:31411]
Member: 3-demethoxyubiquinol 3-hydroxylase (EC 1.14.99.60). Genes: coq7 (PCO31111_03172, A0A5E4WAT9)
  a 5-methoxy-2-methyl-3-(all-trans-polyprenyl)benzene-1,4-diol + AH2 + O2 = a 3-demethylubiquinol + A + H2O [RHEA:50908]
Other members. Genes: ubiJ (PCO31111_00050, A0A5E4RBW7), ubiB (PCO31111_00049, A0A5E4RCV5), ubiK (PCO31111_00349, A0A5E4S1G0), ubiI (PCO31111_02573, A0A5E4VEU5), PCO31111_03079 (A0A5E4W4A8)
